MapMan bin: Amino acid metabolism > degradation > branched-chain amino acid > acyl-CoA dehydrogenase oxidation > ETF electron transfer flavoprotein heterodimer > subunit beta
Species: Olea europaea
Database: MapMan bin assignment (PLAZA 5.0)
Identifier: 4.2.7.8.1.2
Parent bin: Amino acid metabolism > degradation > branched-chain amino acid > acyl-CoA dehydrogenase oxidation > ETF electron transfer flavoprotein heterodimer

Genes assigned to this bin (2):
- Oeu011992.1
- Oeu063893.1
